Propanoyl-CoA degradation in Sphingomonas mucosissima

Class: Metabolic intermediate metabolism. Proteins placed by automatic annotation (unreviewed entries).

Sub-pathway: succinyl-CoA from propanoyl-CoA
Step 1 of 3: propionyl-CoA carboxylase (EC 6.4.1.3). Genes: accA1_3 (SPMU_26580, A0A245ZHA7)
  propanoyl-CoA + hydrogencarbonate + ATP = (S)-methylmalonyl-CoA + ADP + phosphate + H(+) [RHEA:23720]
